A KEGG organism pathway
Organism: Lacticaseibacillus paracasei BL23 (Prokaryotes > Bacteria > Bacilli > Lacticaseibacillus)
Projected from a reference pathway through KEGG orthologs, so not all of it need apply to this organism.

[Reaction sequence 1 (genes listed for only part of it)]
Step 1: D-Glucose 1-phosphate => UDP-glucose. UTP + D-Glucose 1-phosphate <=> Diphosphate + UDP-glucose (R00289, EC 2.7.7.9). Catalysed by UTP--glucose-1-phosphate uridylyltransferase: galU (LCABL_12560).
Step 2: UDP-glucose => Amylose. Reaction R00292. No gene is listed for this step.
Step 3: From the substrate of step 1: D-Glucose 1-phosphate => ADP-glucose. ATP + D-Glucose 1-phosphate <=> Diphosphate + ADP-glucose (R00948, EC 2.7.7.27). Catalysed by glucose-1-phosphate adenylyltransferase: glgD (LCABL_22040), glgC (LCABL_22050).
Step 4: ADP-glucose => Amylose. ADP-glucose + Amylose <=> ADP + Amylose (R02421, EC 2.4.1.21). Catalysed by starch synthase: glgA (LCABL_22030).
Step 5: Amylose <=> Starch (R02110, EC 2.4.1.18). Catalysed by 1,4-alpha-glucan branching enzyme: glgB (LCABL_22060).

[Reaction sequence 2]
Step 1: Starch => D-Glucose 1-phosphate. Starch + Orthophosphate <=> Amylose + D-Glucose 1-phosphate (R02111, EC 2.4.1.1). Catalysed by glycogen phosphorylase: glgP (LCABL_22020).
Step 2: D-Glucose 1-phosphate <=> D-Glucose 6-phosphate (R08639, EC 5.4.2.2). Catalysed by phosphoglucomutase: pgm (LCABL_10630).

[Further reactions]
- D-Glucose => D-Glucose 6-phosphate. ATP + D-Glucose <=> ADP + D-Glucose 6-phosphate (R00299, EC 2.7.1.2). Catalysed by glucokinase: glk (LCABL_18750).
- beta-D-Glucose 1-phosphate <=> D-Glucose 6-phosphate (R11310, EC 5.4.2.6). Catalysed by beta-phosphoglucomutase: pgmA (LCABL_11450).
- D-Glucose 6-phosphate <=> D-Fructose 6-phosphate (R00771, EC 5.3.1.9). Catalysed by glucose-6-phosphate isomerase: pgi (LCABL_12870).
- alpha,alpha'-Trehalose 6-phosphate => D-Glucose + D-Glucose 6-phosphate. H2O + alpha,alpha'-Trehalose 6-phosphate <=> D-Glucose + D-Glucose 6-phosphate (R00837, EC 3.2.1.122, 3.2.1.93). Catalysed by trehalose-6-phosphate hydrolase: treA (LCABL_06890); maltose-6'-phosphate glucosidase: glvA-3 (LCABL_28730).
- alpha,alpha-Trehalose => alpha,alpha'-Trehalose 6-phosphate. alpha,alpha-Trehalose + Protein N(pi)-phospho-L-histidine <=> alpha,alpha'-Trehalose 6-phosphate + Protein histidine (R02780, EC 2.7.1.201). Catalysed by sugar PTS system EIIA component: pts18CBA (LCABL_28880).
- Cellobiose => D-Glucose. Cellobiose + H2O <=> 2 D-Glucose (R00306, EC 3.2.1.21). Catalysed by beta-glucosidase: bglB (LCABL_07640).
- Cellobiose => 6-Phospho-beta-D-glucosyl-(1,4)-D-glucose. Protein N(pi)-phospho-L-histidine + Cellobiose <=> Protein histidine + 6-Phospho-beta-D-glucosyl-(1,4)-D-glucose (R11172, EC 2.7.1.205). Catalysed by cellobiose PTS system EIIA component: lacF (LCABL_03030), licA (LCABL_05150), celC (LCABL_12410), pts20A (LCABL_20000), pts20A (LCABL_22540), pts20A (LCABL_28310), pts20A (LCABL_30230); cellobiose PTS system EIIB component: LCABL_03020, celA (LCABL_05170), pts20B (LCABL_20010), celA (LCABL_24290), pts20B (LCABL_28320), pts20B (LCABL_30220); cellobiose PTS system EIIC component: pts14C (LCABL_02710), pts3C (LCABL_03010), celB (LCABL_05160), PTS-EII (LCABL_19980), pts7C (LCABL_22580), celB (LCABL_28370), pts7C (LCABL_30200).
- 6-Phospho-beta-D-glucosyl-(1,4)-D-glucose => D-Glucose 6-phosphate + D-Glucose. 6-Phospho-beta-D-glucosyl-(1,4)-D-glucose + H2O <=> D-Glucose + D-Glucose 6-phosphate (R00839, EC 3.2.1.86). Catalysed by 6-phospho-beta-glucosidase: bglS (LCABL_05140), bglA1 (LCABL_12660), bglA (LCABL_19970), pbg9 (LCABL_23660), bgl (LCABL_28330).
- Cellodextrin => Cellobiose + D-Glucose. Cellodextrin + (n-2) H2O <=> (n-2) D-Glucose + Cellobiose (R02887, EC 3.2.1.21). Catalysed by beta-glucosidase: bglB.
- Starch <=> Dextrin + Maltose (R02112, EC 3.2.1.133). Catalysed by cyclomaltodextrinase / maltogenic alpha-amylase / neopullulanase: dexC (LCABL_11430).
- Maltose => D-Glucose. Maltose + H2O <=> 2 D-Glucose (R00028, EC 3.2.1.20). Catalysed by alpha-glucosidase: agl1 (LCABL_11420), agl4 (LCABL_22820).
- Maltose => D-Glucose + beta-D-Glucose 1-phosphate. Maltose + Orthophosphate <=> D-Glucose + beta-D-Glucose 1-phosphate (R01555, EC 2.4.1.8). Catalysed by maltose phosphorylase: map2 (LCABL_11440).
- Maltose => Maltose 6'-phosphate. Protein N(pi)-phospho-L-histidine + Maltose <=> Protein histidine + Maltose 6'-phosphate (R04111, EC 2.7.1.208). Catalysed by sugar PTS system EIIA component: pts18CBA; maltose/glucose PTS system EIICB component: LCABL_28740.
- Maltose 6'-phosphate => D-Glucose + D-Glucose 6-phosphate. H2O + Maltose 6'-phosphate <=> D-Glucose + D-Glucose 6-phosphate (R00838, EC 3.2.1.122). Catalysed by maltose-6'-phosphate glucosidase: glvA-3.
- Dextrin => D-Glucose. Dextrin + H2O <=> D-Glucose + Dextrin (R01791, EC 3.2.1.10). Catalysed by oligo-1,6-glucosidase: malL (LCABL_04780), agl2 (LCABL_28460).
- Cyclomaltodextrin => Maltodextrin. Cyclomaltodextrin + H2O <=> Maltodextrin (R03122, EC 3.2.1.54). Catalysed by cyclomaltodextrinase / maltogenic alpha-amylase / neopullulanase: dexC.
- Maltodextrin => Maltose. Maltodextrin + H2O <=> Maltose (R11262, EC 3.2.1.133). Catalysed by cyclomaltodextrinase / maltogenic alpha-amylase / neopullulanase: dexC.
- Sucrose => D-Glucose + D-Fructose. Sucrose + H2O <=> D-Fructose + D-Glucose (R00801, EC 3.2.1.10, 3.2.1.20, 3.2.1.26). Catalysed by oligo-1,6-glucosidase: malL, agl2; alpha-glucosidase: agl1, agl4; beta-fructofuranosidase: scrB (LCABL_22840).
- Sucrose => Sucrose 6-phosphate. Sucrose + Protein N(pi)-phospho-L-histidine <=> Sucrose 6-phosphate + Protein histidine (R00811, EC 2.7.1.211). Catalysed by sucrose PTS system EIIBCA or EIIBC component: pts24BCA (LCABL_22810).
- Sucrose 6-phosphate => D-Fructose + D-Glucose 6-phosphate. Sucrose 6-phosphate + H2O <=> D-Fructose + D-Glucose 6-phosphate (R03921, EC 3.2.1.26). Catalysed by beta-fructofuranosidase: scrB.
- Isomaltose => D-Glucose. Isomaltose + H2O <=> alpha-D-Glucose + D-Glucose (R01718, EC 3.2.1.10). Catalysed by oligo-1,6-glucosidase: malL, agl2.
- beta-D-Glucoside => D-Glucose. beta-D-Glucoside + H2O <=> D-Glucose + ROH (R03527, EC 3.2.1.21). Catalysed by beta-glucosidase: bglB.

This pathway is Starch and sucrose metabolism - Lacticaseibacillus paracasei BL23.
KEGG pathway lcb00500
Class: Metabolism > Carbohydrate metabolism

[Modules complete in this genome]
- Glycogen biosynthesis, glucose-1P => glycogen/starch (M00854)
